Organism: Heterocephalus glaber
Source: Rat Genome Database Pathway Ontology annotations
Evidence codes: ISO sequence orthology

Genes annotated directly (2):
- Slc5a1 (solute carrier family 5 member 1): ISO PMID:15449578
- Slc5a2 (solute carrier family 5 member 2): ISO PMID:15449578

Pathway: sodium-glucose cotransporter mediated glucose transport pathway
The sodium-glucose or the sodium-dependent glucose cotransporters are characterized by the presence of 14 transmembrane alpha-helices. The N- and C-termini are responsible for permeating sodium and sugar, respectively.
Identifier: PW:0000561
Parent terms: is a glucose transport pathway
